Glycolysis in Streptomyces phyllanthi

Class: Carbohydrate degradation. Proteins placed by automatic annotation (unreviewed entries).

Sub-pathway: D-glyceraldehyde 3-phosphate and glycerone phosphate from D-glucose
Step 2 of 4: glucose-6-phosphate isomerase (EC 5.3.1.9). Genes: pgi (FNH04_12095, A0A5N8VZE1), pgi (FNH04_16795, A0A5N8W1W0)
  alpha-D-glucose 6-phosphate = beta-D-fructose 6-phosphate [RHEA:11816]
Step 3 of 4: diphosphate--fructose-6-phosphate 1-phosphotransferase (EC 2.7.1.90). Genes: pfp (FNH04_06865, A0A5N8VXI5), pfp (FNH04_32435, A0A5N8WAE8)
  beta-D-fructose 6-phosphate + diphosphate = beta-D-fructose 1,6-bisphosphate + phosphate + H(+) [RHEA:13613]
Step 3 of 4: 6-phosphofructokinase (EC 2.7.1.11). Genes: pfkA (FNH04_16685, A0A5N8W566), pfkA (FNH04_39715, A0A5N8WEB6)
  beta-D-fructose 6-phosphate + ATP = beta-D-fructose 1,6-bisphosphate + ADP + H(+) [RHEA:16109]
Step 4 of 4: fructose-bisphosphate aldolase (EC 4.1.2.13). Genes: fbaA (FNH04_42915, A0A5N8WGQ1)
  beta-D-fructose 1,6-bisphosphate = D-glyceraldehyde 3-phosphate + dihydroxyacetone phosphate [RHEA:14729]

Sub-pathway: D-glyceraldehyde 3-phosphate from glycerone phosphate
Step 1 of 1: triose-phosphate isomerase (EC 5.3.1.1). Genes: tpiA (FNH04_12115, A0A5N8W396)
  D-glyceraldehyde 3-phosphate = dihydroxyacetone phosphate [RHEA:18585]

Sub-pathway: pyruvate from D-glyceraldehyde 3-phosphate
Step 2 of 5: phosphoglycerate kinase (EC 2.7.2.3). Genes: pgk (FNH04_12120, A0A5N8W114)
  (2R)-3-phosphoglycerate + ATP = (2R)-3-phospho-glyceroyl phosphate + ADP [RHEA:14801]
Step 3 of 5: phosphoglycerate mutase (2,3-diphosphoglycerate-dependent) (EC 5.4.2.11); phosphoglycerate mutase (2,3-diphosphoglycerate-independent) (EC 5.4.2.12). Genes: gpmA (FNH04_41240, A0A5N8WHX6)
  (2R)-2-phosphoglycerate = (2R)-3-phosphoglycerate [RHEA:15901]
Step 4 of 5: phosphopyruvate hydratase (EC 4.2.1.11). Genes: eno (FNH04_33700, A0A5N8WB47), eno (FNH04_42480, A0A5N8WIJ8)
  (2R)-2-phosphoglycerate = phosphoenolpyruvate + H2O [RHEA:10164]
Step 5 of 5: pyruvate kinase (EC 2.7.1.40). Genes: pyk (FNH04_16670, A0A5N8W5S0), pyk (FNH04_37690, A0A5N8WE64), pyk (FNH04_44955, A0A5N8WIU3)
  pyruvate + ATP = phosphoenolpyruvate + ADP + H(+) [RHEA:18157]
